Glutamine biosynthesis in Acinetobacter baumannii ATCC 17978-VU

Genome GCF_001593425.2 (Gammaproteobacteria); 6 of 6 orthologous groups present.

- GdhA, Glutamate dehydrogenase (COG0334; EC 1.4.1.2;EC 1.4.1.4): AUO97_RS04680 (WP_001281781.1, 423 aa), AUO97_RS12350 (WP_000972056.1, 467 aa)
  L-glutamate + NAD(+) + H2O = 2-oxoglutarate + NH4(+) + NADH + H(+); L-glutamate + NADP(+) + H2O = 2-oxoglutarate + NH4(+) + NADPH + H(+)
- GlnA, Glutamine synthetase (COG0174; EC 6.3.1.2): AUO97_RS00680 (WP_000061267.1, 471 aa), AUO97_RS18805 (WP_000105622.1, 474 aa)
  L-glutamate + NH4(+) + ATP = L-glutamine + ADP + phosphate + H(+)
- GltB1, Glutamate synthase domain 1 (COG0067; EC 1.4.1.13): AUO97_RS04930 (WP_001139944.1, 1491 aa)
  2 L-glutamate + NADP(+) = L-glutamine + 2-oxoglutarate + NADPH + H(+)
- GltB2, Glutamate synthase domain 2 (COG0069; EC 1.4.1.13): AUO97_RS04930 (WP_001139944.1, 1491 aa), AUO97_RS18335 (WP_000157981.1, 557 aa)
  2 L-glutamate + NADP(+) = L-glutamine + 2-oxoglutarate + NADPH + H(+)
- GltB3, Glutamate synthase domain 3 (COG0070; EC 1.4.1.13): AUO97_RS04930 (WP_001139944.1, 1491 aa)
  2 L-glutamate + NADP(+) = L-glutamine + 2-oxoglutarate + NADPH + H(+)
- GltD, NADPH-dependent glutamate synthase small chain (COG0493; EC 1.4.1.13): AUO97_RS04925 (WP_000840835.1, 473 aa), AUO97_RS12565 (WP_000205079.1, 676 aa), AUO97_RS17355 (WP_000061158.1, 674 aa)
  2 L-glutamate + NADP(+) = L-glutamine + 2-oxoglutarate + NADPH + H(+)
